Polypeptide chain elongation in Amycolatopsis pithecellobii

Class: Protein biosynthesis. Proteins placed by automatic annotation (unreviewed entries).

Other members. Genes: efp (GKO32_18355, A0A6N7YSC2)
